Organism: Ktedonosporobacter rubrisoli SCAWS-G2, genome GCF_004208415.1 (Chloroflexota); 8 of 12 orthologous groups of one pathway present.

- ribA, GTP cyclohydrolase II (COG0807; EC 3.5.4.25): EPA93_RS47015 (WP_242527284.1, 431 aa), EPA93_RS48145 (WP_165422768.1, 408 aa)
- ArfB, 2-amino-5-formylamino-6-ribosylaminopyrimidin-4-one 5'-monophosphate deformylase (COG1402; EC 3.5.1.102): EPA93_RS01795 (WP_165422800.1, 244 aa), EPA93_RS02375 (WP_129885497.1, 250 aa), EPA93_RS11165 (WP_129887413.1, 264 aa)
- RibD1, Diaminohydroxyphosphoribosylaminopyrimidine deaminase (COG0117; EC 3.5.4.26): EPA93_RS00445 (WP_129885141.1, 379 aa)
- RibD2, 5-amino-6-(5-phosphoribosylamino)uracil reductase (COG1985; EC 1.1.1.193): EPA93_RS00445 (WP_129885141.1, 379 aa)
- RibB, 3,4-dihydroxy-2-butanone 4-phosphate synthase (COG0108; EC 4.1.99.12): EPA93_RS47015 (WP_242527284.1, 431 aa), EPA93_RS48145 (WP_165422768.1, 408 aa)
- RibE, 6,7-dimethyl-8-ribityllumazine synthase (COG0054; EC 2.5.1.78): EPA93_RS47010 (WP_129894183.1, 167 aa)
- RibC, Riboflavin synthase (COG0307; EC 2.5.1.9): EPA93_RS47005 (WP_129894182.1, 208 aa)
- RibF1, FAD synthase (COG0196; EC 2.7.7.2): EPA93_RS40880 (WP_129893057.1, 318 aa)
Not found in this genome: gch3 (COG2429), RibCA (COG1731), RifK (COG1339), RibL (COG0615)

Pathway or system: Riboflavin/FAD biosynthesis.
